Organism: Neisseria macacae ATCC 33926
Category: Metabolite Pathway / Metabolic
Propagated by homology from SMP0002064

Description
Allantoin can be degraded in anaerobic conditions. The first step involves allantoin being degraded by an allantoinase resulting in an allantoate. This compound in turn is metabolized by reacting with water and 2 hydrogen ions through an allantoate amidohydrolase resulting in the release of a carbon dioxide, ammonium and an S-ureidoglycine. The latter compund is further degrades through a S-ureidoglycine aminohydrolase resulting in the release of an ammonium and an S-ureidoglycolate. S-ureidoglycolate can be metabolized into oxalurate by two different reactions. The first reactions involves a NAD driven ureidoglycolate dehydrogenase resulting in the release of a hydrogen ion , an NADH and a oxalurate. On the other hand S-ureidoglycolate can react with NADP resulting in the release of an NADPH, a hydroge ion and an oxalurate. It is hypothesized that oxalurate can interact with a phosphate and release a a carbamoyl phosphate and an oxamate. The carbamoyl phosphate can be further degraded by reacting with an ADP, and a hydrogen ion through a carbamate kinase resulting in the release of an ammonium , ATP and carbon dioxide

Proteins
Uncharacterized protein; Aspartokinase

Genes in the diagram
HMPREF9418_0643, HMPREF9418_1725, HMPREF9418_2589, lysC, HMPREF9418_1644

Compounds and other labels in the diagram
(S)-(+)-allantoin; (S)-Ureidoglycolic acid; 2Fe-2S; Adenosine diphosphate; Adenosine triphosphate; Allantoic acid; Ammonium; Carbamoyl phosphate; Carbon dioxide; Hydrogen Ion; NAD; NADH; NAD  H+; NADP; NADPH; Oxalureate; Oxamate; Phosphate; Protein; S-ureidoglycine; Water

Pathway: Allantoin Degradation (Anaerobic) (SMP0478930, PW500778)